Archaeal ribosomal proteins in Sphaerobacter thermophilus DSM 20745

Genome GCF_000024985.1 (Other_Bacteria); 1 of 33 orthologous groups present.

- RPL24A, Ribosomal protein L24E (COG2075): STHE_RS10605 (WP_012872579.1, 478 aa)
Not found in this genome: Rpl7Ae (COG1358), RPP1A (COG2058), RPL13 (COG4352), RPL14A (COG2163), RPL15A (COG1632), RPL18A (COG1727), RPL19A (COG2147), RPL20A (COG2157), RPL21A (COG2139), RPL30E (COG1911), RPL31A (COG2097), Rpl32e (COG1717), RPL34A (COG2174), Rpl35A (COG2451), RPL43A (COG1997), RPL37A (COG2126), RPL39 (COG2167), RPL40A (COG1552), RPL42A (COG1631), RPS3A (COG1890), RPS4A (COG1471), RPS6A (COG2125), RPS8A (COG2007), RPS17A (COG1383), RPS19A (COG2238), RPS24A (COG2004), RPS25 (COG4901), RPS26B (COG4830), RPS27ae (COG1998), RPS27A (COG2051), RPS28A (COG2053), RPS30 (COG4919)
